# Protein modification > phosphorylation > protein serine/threonine phosphatase superfamily > PPP Fe-Zn-dependent phosphatase families > PP7-class phosphatase

Organism: Arabidopsis thaliana
Source: MapMan bin assignment (PLAZA 5.0)

Genes assigned to this bin (3):
- PP7 (serine/threonine phosphatase 7)
- AT5G10900 (Calcineurin-like metallo-phosphoesterase superfamily protein)
- AT1G48120 (serine/threonine-protein phosphatase 7 long form-like protein)

Identifier: 18.4.25.1.6
Parent bin: Protein modification > phosphorylation > protein serine/threonine phosphatase superfamily > PPP Fe-Zn-dependent phosphatase families
